Organism: Balaenoptera acutorostrata. Proteins placed by automatic annotation (unreviewed entries).

Sub-pathway: N-acetyl-alpha-D-glucosamine 1-phosphate from alpha-D-glucosamine 6-phosphate (route I)
Step 1 of 2: glucosamine-phosphate N-acetyltransferase (EC 2.3.1.4). Genes: GNPNAT1 (A0A384B0X0)
  D-glucosamine 6-phosphate + acetyl-CoA = N-acetyl-D-glucosamine 6-phosphate + CoA + H(+) [RHEA:10292]
Step 2 of 2: phosphoacetylglucosamine mutase (EC 5.4.2.3). Genes: PGM3 (A0A383YQJ5)
  N-acetyl-alpha-D-glucosamine 1-phosphate = N-acetyl-D-glucosamine 6-phosphate [RHEA:23804]

Sub-pathway: alpha-D-glucosamine 6-phosphate from D-fructose 6-phosphate
Step 1 of 1: glucosamine-6-phosphate deaminase (EC 3.5.99.6). Genes: GNPDA1 (A0A384B3S8)
  alpha-D-glucosamine 6-phosphate + H2O = beta-D-fructose 6-phosphate + NH4(+) [RHEA:12172]
Step 1 of 1: glutamine--fructose-6-phosphate transaminase (isomerizing) (EC 2.6.1.16). Genes: GFPT2 (A0A383Z417)
  D-fructose 6-phosphate + L-glutamine = D-glucosamine 6-phosphate + L-glutamate [RHEA:13237]

Pathway: UDP-N-acetyl-alpha-D-glucosamine biosynthesis (nucleotide-sugar biosynthesis) in Balaenoptera acutorostrata.
